Organism: Vallitalea pronyensis. Proteins placed by automatic annotation (unreviewed entries).

Sub-pathway: AMP from IMP
Step 1 of 2: adenylosuccinate synthase (EC 6.3.4.4). Genes: purA (HZI73_11550, A0A8J8MJY5), purA (HZI73_02685, A0A8J8SFH3)
  IMP + L-aspartate + GTP = N(6)-(1,2-dicarboxyethyl)-AMP + GDP + phosphate + 2 H(+) [RHEA:15753]
Step 2 of 2: adenylosuccinate lyase (EC 4.3.2.2). Genes: HZI73_12465 (A0A8J8MJY1)
  N(6)-(1,2-dicarboxyethyl)-AMP = fumarate + AMP [RHEA:16853]
  (2S)-2-[5-amino-1-(5-phospho-beta-D-ribosyl)imidazole-4-carboxamido]succinate = 5-amino-1-(5-phospho-beta-D-ribosyl)imidazole-4-carboxamide + fumarate [RHEA:23920]

Pathway: AMP biosynthesis via de novo pathway (purine metabolism) in Vallitalea pronyensis.
